# miR-1306-5p (seed CACCUCC)

Organism: Macaca mulatta
Source: TargetScanHuman 8.0
Method: default predictions from seed matches in 3' UTRs; a lower score predicts stronger repression; sites lie in this species' sequence aligned to the human 3' UTR, and genes are matched by the human symbol

Members: mml-miR-1306-5p CCACCUCCCCUGCAAACGUCC

Cumulative weighted context++ score -0.4 or lower (39):
STC2, ZBTB4, NUDT18, FBXO44, FGR, PVRL4, OTUD7B, RBM3, LARP4B, TRAF1, B3GNT1, BCL2L2-PABPN1, ELAVL3, LBH, POC1B-GALNT4, TRMT112, MINOS1, INKA2, GPATCH2L, NFAM1, AVPI1, ARL4C, TMEM38B, OTX2, PHOSPHO1,
NKIRAS2, NANOS1, CNPY3, CTRC, WARS2, BTN2A2, KIR2DL4, CBX6, RAD54B, COG8, USP38, AKIRIN1, DDR1, PABPN1

Score from -0.4 to -0.2 (69):
WSCD2 EIF2S2 PLVAP PMF1-BGLAP UBFD1 BCL11B LRRC59 HIPK1 SLIT1 PHLDA3 TMED8 SLC46A1 PGM2L1 EFNB1 SRP19 CA7 CALCOCO1 DUOX2 NHP2 ZNF710 GDI1 RELT AGO1 GCDH DDB1
CTH SLC2A3 FLRT3 SLC6A4 FYTTD1 LDB2 BTN2A1 SLC39A9 PPP5C SPRED2 HMGCS1 AC068987.1 ERF MAPK6 PIANP ARHGEF15 SIRAL2 GOLGA7B PBRM1 NRF1 SP8 TSN GABBR2 MTMR9 BEST4
SPTBN2 ALDOA ARL10 MAFG HAUS5 C1orf131 SMC1A ATP1A2 GLIPR2 FEN1 ZDHHC3 CAB39L RELA KDM2A MIF4GD CHD8 METTL14 RCAN1 F10

Score weaker than -0.2, or not scored (164):
GDAP1L1, ABI2, ATG9A, KATNBL1, MTMR3, TCEA2, EIF1, TNPO1, TRIP4, NPAS4, GTPBP1, GRINA, TG, ABCF1, SLC11A2, UBTF, PER2, ZNF652, ZNF609, INTU, MAP4K2, FMNL3, YIPF2, LHX4, EIF4EBP1,
LCMT2, RCSD1, MEIS1, PRSS21, MOBP, ADCY2, LDB3, C1orf213, KCNK10, HEY2, AQP1, STOML1, CAPG, MOB1B, LYSMD1, PIP4K2B, FNDC3B, HCN4, FHIP2B, BCKDK, KCNK1, BRD4, KIAA1549, EBF4, CAD,
BCL2L2, INSM2, ANAPC16, KLHL3, PDE7A, SLC9B2, PLD1, BCL9L, VGLL2, POFUT1, TXNRD3, XKR4, SNX11, PTAFR, PRPF40A, AGFG2, BIK, RGP1, PTGR3, ITPA, BAZ2A, CNOT6L, CHD7, PFKFB3, CNP,
CCND3, RP11-644F5.10, LOC700227, TERT, SMG6, LOC697280, MANBAL, SLC29A2, CHST1, AC074091.13, GGCX, PPP1R9B, NDRG2, NHSL3, HCFC2, DNMT3A, SYNDIG1L, RBBP5, CBX5, HIPK2, RSF1, WIPF2, TFCP2L1, CYP26B1, TET3,
SCN1A, GPRC5A, MEFV, CYP4F11, WASF2, B3GNT7, PRICKLE2, SETD7, DNAH10OS, BCL7A, SLC39A13, RASD2, TLCD3B, ZBED4, MYT1L, RRP8, ETNK2, SEMA6C, ENSA, CCDC9, DIAPH1, RPRD2, GAB2, VAT1, CA12,
APC2, TADA2A, TCF4, LOC106994247, TSPAN9, KCND3, HEMK1, GRIN3A, CISD3, CXADR, FCHSD1, APC, TUBB6, ACTR3, RC3H1, STK39, HOMEZ, CEP170B, MGAT1, PLXNB1, PDE4A, DELE1, PDGFA, RRP15, IVD,
MEPCE, RAP1GAP2, CNOT2, CD177, GPR37L1, RGS7BP, YPEL1, LEMD2, DCUN1D3, GNL1, COLEC10, PLPPR5, DNAJC21, TREH
